Glycosylphosphatidylinositol-anchor biosynthesis in Chitinilyticum piscinae

Class: Glycolipid biosynthesis. Proteins placed by automatic annotation (unreviewed entries).

Other members. Genes: INR99_08135 (A0A8J7FMM5)
